Glutathione metabolism in Podilymbus podiceps

Class: Sulfur metabolism. Proteins placed by automatic annotation (unreviewed entries).

Member: glutathione gamma-glutamate hydrolase (EC 3.4.19.13); gamma-glutamyltransferase (EC 2.3.2.2). Genes: Ggt1 (PODPOD_R03412, A0A7L0SW41)
  glutathione + H2O = L-cysteinylglycine + L-glutamate [RHEA:28807]
  an S-substituted glutathione + H2O = an S-substituted L-cysteinylglycine + L-glutamate [RHEA:59468]
  an N-terminal (5-L-glutamyl)-[peptide] + an alpha-amino acid = 5-L-glutamyl amino acid + an N-terminal L-alpha-aminoacyl-[peptide] [RHEA:23904]
